Oxidative Phosphorylation in Acetobacter pasteurianus subsp ascendens LMG 1590
Subsystem of EMBL GEMs Acetobacter pasteurianus subsp ascendens LMG 1590, a genome-scale metabolic model of Acetobacter pasteurianus subsp ascendens LMG 1590. It holds 26 reactions and 27 genes.
The model file names no subsystems; reactions are grouped by the subsystem or pathway that their identifiers have in BiGG, VMH, KEGG or MetaCyc, so a group may be only a fragment of its pathway.

reaction | equation | compartment | EC | gene rule | PMID
Cytochrome oxidase bd (ubiquinol-8: 2 protons) | 2 H+ [cytosol] + 0.5 O2 [cytosol] + Ubiquinol-8 [cytosol] => H2O [cytosol] + Ubiquinone-8 [cytosol] + 2 H+ [extracellular space] | several | - | WP_070323221.1 and WP_070323222.1 | -
Cytochrome oxidase bd (ubiquinol-8: 2 protons) (periplasm) | 2 H+ [cytosol] + 0.5 O2 [cytosol] + Ubiquinol-8 [cytosol] => H2O [cytosol] + Ubiquinone-8 [cytosol] + 2 H+ [periplasm] | several | - | WP_070323221.1 and WP_070323222.1 | -
Cytochrome oxidase bo3 (ubiquinol-8: 2.5 protons) | 2.5 H+ [cytosol] + 0.5 O2 [cytosol] + Ubiquinol-8 [cytosol] => H2O [cytosol] + Ubiquinone-8 [cytosol] + 2.5 H+ [extracellular space] | several | - | WP_006116681.1 and WP_070323981.1 and WP_070323982.1 and WP_070323983.1 | -
Cytochrome oxidase bo3 (ubiquinol-8: 4 protons) (periplasm) | 4 H+ [cytosol] + 0.5 O2 [cytosol] + Ubiquinol-8 [cytosol] => H2O [cytosol] + Ubiquinone-8 [cytosol] + 4 H+ [periplasm] | several | - | WP_006116681.1 and WP_070323981.1 and WP_070323982.1 and WP_070323983.1 | -
Formate dehydrogenase (quinone-8: 2 protons) | Formate [cytosol] + 3 H+ [cytosol] + Ubiquinone-8 [cytosol] => CO2 [cytosol] + Ubiquinol-8 [cytosol] + 2 H+ [extracellular space] | several | 1.2.2.1 | WP_070323192.1 and WP_070323193.1 and WP_082246766.1 | -
Formate dehydrogenase (quinone-8) (periplasm) | 2 H+ [cytosol] + Ubiquinone-8 [cytosol] + Formate [periplasm] => Ubiquinol-8 [cytosol] + CO2 [periplasm] + H+ [periplasm] | several | - | WP_070323192.1 and WP_070323193.1 and WP_082246766.1 | -
Formate dehydrogenase (quinone-8) (periplasm) | 2 H+ [cytosol] + Ubiquinone-8 [cytosol] + Formate [periplasm] => CO2 [cytosol] + Ubiquinol-8 [cytosol] + H+ [periplasm] | several | 1.2.2.1 | WP_070323192.1 and WP_070323193.1 and WP_082246766.1 | -
Glycerol-3-phosphate dehydrogenase (ubiquinone-8) | Glycerol 3-phosphate + Ubiquinone-8 => Dihydroxyacetone phosphate + Ubiquinol-8 | cytosol | - | WP_019090327.1 | -
Glucose dehydrogenase (ubiquinone-8 as acceptor) | Ubiquinone-8 [cytosol] + D-Glucose [extracellular space] + H2O [extracellular space] => Ubiquinol-8 [cytosol] + D-Gluconate [extracellular space] + H+ [extracellular space] | several | - | WP_070323173.1 | -
Glucose dehydrogenase (ubiquinone-8 as acceptor) (periplasm) | Ubiquinone-8 [cytosol] + D-Glucose [periplasm] + H2O [periplasm] => Ubiquinol-8 [cytosol] + D-Gluconate [periplasm] + H+ [periplasm] | several | - | WP_070323173.1 or WP_070323220.1 | -
D-lactate dehydrogenase | D-Lactate + Ubiquinone-8 => Pyruvate + Ubiquinol-8 | cytosol | - | WP_070323472.1 | -
NADH dehydrogenase (ubiquinone-8 ) | H+ + NADH + Ubiquinone-8 => NAD+ + Ubiquinol-8 | cytosol | - | WP_070322685.1 | -
NADH dehydrogenase (demethylmenaquinone-8 & 0 protons) | 2-Demethylmenaquinone 8 + H+ + NADH => 2-Demethylmenaquinol 8 + NAD+ | cytosol | - | WP_070322685.1 | -
NAD transhydrogenase | NAD+ + NADPH => NADH + NADP+ | cytosol | 1.6.1.3 | WP_070323949.1 and WP_070323950.1 and WP_082246837.1 | -
Nitrate reductase (Ubiquinol-8) | 2 H+ [cytosol] + Nitrate [cytosol] + Ubiquinol-8 [cytosol] => H2O [cytosol] + Nitrite [cytosol] + Ubiquinone-8 [cytosol] + 2 H+ [extracellular space] | several | - | WP_007396165.1 and WP_035366585.1 and WP_070323499.1 and WP_082246868.1 | -
Nitrate reductase (Ubiquinol-8) (periplasm) | 2 H+ [cytosol] + Nitrate [cytosol] + Ubiquinol-8 [cytosol] => H2O [cytosol] + Nitrite [cytosol] + Ubiquinone-8 [cytosol] + 2 H+ [periplasm] | several | - | WP_007396165.1 and WP_035366585.1 and WP_070323499.1 and WP_082246868.1 | -
QRr | H+ + NADPH + Ubiquinone => NADP+ + Ubiquinol | cytosol | - | WP_082246713.1 | -
Thioredoxin reductase (NADPH) | H+ + NADPH + Oxidized thioredoxin => NADP+ + Reduced thioredoxin | cytosol | 1.8.1.9 | WP_019088349.1 or WP_070322702.1 or WP_070323939.1 or (WP_019088349.1 and WP_019089112.1) or (WP_019088349.1 and WP_070323939.1) | -
Cytochrome oxidase bd (menaquinol-8: 2 protons) (periplasm) | 2 H+ [cytosol] + Menaquinol 8 [cytosol] + 0.5 O2 [cytosol] => H2O [cytosol] + Menaquinone 8 [cytosol] + 2 H+ [periplasm] | several | - | WP_070323221.1 and WP_070323222.1 | -
Formate Dehydrogenase (menaquinone-8: 2 protons) | Formate [cytosol] + 3 H+ [cytosol] + Menaquinone 8 [cytosol] => CO2 [cytosol] + Menaquinol 8 [cytosol] + 2 H+ [extracellular space] | several | 1.2.2.1 | WP_070323192.1 and WP_070323193.1 and WP_082246766.1 | -
Nitrate reductase (Menaquinol-8) | 2 H+ [cytosol] + Menaquinol 8 [cytosol] + Nitrate [cytosol] => H2O [cytosol] + Menaquinone 8 [cytosol] + Nitrite [cytosol] + 2 H+ [extracellular space] | several | - | WP_007396165.1 and WP_035366585.1 and WP_070323499.1 and WP_082246868.1 | -
Formate Dehydrogenase (menaquinone-8) (periplasm) | 2 H+ [cytosol] + Menaquinone 8 [cytosol] + Formate [periplasm] => Menaquinol 8 [cytosol] + CO2 [periplasm] + H+ [periplasm] | several | - | WP_070323192.1 and WP_070323193.1 and WP_082246766.1 | -
Nitrate reductase (Menaquinol-8) (periplasm) | 2 H+ [cytosol] + Menaquinol 8 [cytosol] + Nitrate [cytosol] => H2O [cytosol] + Menaquinone 8 [cytosol] + Nitrite [cytosol] + 2 H+ [periplasm] | several | - | WP_007396165.1 and WP_035366585.1 and WP_070323499.1 and WP_082246868.1 | -
Formate Dehydrogenase (menaquinone-8) (periplasm) | 2 H+ [cytosol] + Menaquinone 8 [cytosol] + Formate [periplasm] => CO2 [cytosol] + Menaquinol 8 [cytosol] + H+ [periplasm] | several | 1.2.2.1 | WP_070323192.1 and WP_070323193.1 and WP_082246766.1 | -
NADH dehydrogenase (menaquinone-8 & 0 protons) | H+ + Menaquinone 8 + NADH => Menaquinol 8 + NAD+ | cytosol | - | WP_070322685.1 or WP_070323384.1 | -
NADPH Quinone Reductase (Menaquinone-8) | H+ + Menaquinone 8 + NADPH => Menaquinol 8 + NADP+ | cytosol | - | WP_070323384.1 | -